# Valine, leucine and isoleucine biosynthesis - Paenibacillus algicola
KEGG pathway palo00290
Organism: Paenibacillus algicola (Prokaryotes > Bacteria > Bacilli > Paenibacillus)
The steps and any description are KEGG's general ones. This genome's genes are matched to them by orthology.
Class: Metabolism > Amino acid metabolism

Valine/isoleucine biosynthesis, pyruvate => valine / 2-oxobutanoate => isoleucine (module M00019, complete in this genome):
Step 1: Pyruvate => (S)-2-Acetolactate. (S)-2-Acetolactate + CO2 <=> 2 Pyruvate (R00226, EC 2.2.1.6). Catalysed by acetolactate synthase I/II/III large subunit: E6C60_0388, E6C60_3207; acetolactate synthase I/III small subunit: E6C60_3206.
Step 2: (S)-2-Acetolactate <=> 3-Hydroxy-3-methyl-2-oxobutanoic acid (R05071, EC 1.1.1.86). Catalysed by ketol-acid reductoisomerase: E6C60_3205.
Step 3: 3-Hydroxy-3-methyl-2-oxobutanoic acid <=> (R)-2,3-Dihydroxy-3-methylbutanoate. (R)-2,3-Dihydroxy-3-methylbutanoate + NADP+ <=> 3-Hydroxy-3-methyl-2-oxobutanoic acid + NADPH + H+ (R04440, EC 1.1.1.86). Catalysed by ketol-acid reductoisomerase: E6C60_3205.
- Alternative to steps 2-3: (S)-2-Acetolactate => (R)-2,3-Dihydroxy-3-methylbutanoate. (R)-2,3-Dihydroxy-3-methylbutanoate + NADP+ <=> (S)-2-Acetolactate + NADPH + H+ (R04439, EC 1.1.1.86). Catalysed by ketol-acid reductoisomerase: E6C60_3205.
Step 4: (R)-2,3-Dihydroxy-3-methylbutanoate => 3-Methyl-2-oxobutanoic acid. (R)-2,3-Dihydroxy-3-methylbutanoate <=> 3-Methyl-2-oxobutanoic acid + H2O (R04441, EC 4.2.1.9). Catalysed by dihydroxy-acid dehydratase: E6C60_1351.
Step 5: 3-Methyl-2-oxobutanoic acid => L-Valine. L-Valine + 2-Oxoglutarate <=> 3-Methyl-2-oxobutanoic acid + L-Glutamate (R01214, EC 2.6.1.42). Catalysed by branched-chain amino acid aminotransferase: E6C60_2270.
Step 6: New starting compound: 2-Oxobutanoate => (S)-2-Aceto-2-hydroxybutanoate. Pyruvate + 2-Oxobutanoate <=> (S)-2-Aceto-2-hydroxybutanoate + CO2 (R08648, EC 2.2.1.6). Catalysed by acetolactate synthase I/II/III large subunit: E6C60_0388, E6C60_3207; acetolactate synthase I/III small subunit: E6C60_3206.
Step 7: (S)-2-Aceto-2-hydroxybutanoate <=> (R)-3-Hydroxy-3-methyl-2-oxopentanoate (R05069, EC 1.1.1.86). Catalysed by ketol-acid reductoisomerase: E6C60_3205.
Step 8: (R)-3-Hydroxy-3-methyl-2-oxopentanoate <=> (R)-2,3-Dihydroxy-3-methylpentanoate. (R)-2,3-Dihydroxy-3-methylpentanoate + NADP+ <=> (R)-3-Hydroxy-3-methyl-2-oxopentanoate + NADPH + H+ (R05068, EC 1.1.1.86). Catalysed by ketol-acid reductoisomerase: E6C60_3205.
Step 9: (R)-2,3-Dihydroxy-3-methylpentanoate => (S)-3-Methyl-2-oxopentanoic acid. (R)-2,3-Dihydroxy-3-methylpentanoate <=> (S)-3-Methyl-2-oxopentanoic acid + H2O (R05070, EC 4.2.1.9). Catalysed by dihydroxy-acid dehydratase: E6C60_1351.
Step 10: (S)-3-Methyl-2-oxopentanoic acid => L-Isoleucine. L-Isoleucine + 2-Oxoglutarate <=> (S)-3-Methyl-2-oxopentanoic acid + L-Glutamate (R02199, EC 2.6.1.42). Catalysed by branched-chain amino acid aminotransferase: E6C60_2270.

Leucine biosynthesis, 2-oxoisovalerate => 2-oxoisocaproate (module M00432, complete in this genome):
Step 1: 3-Methyl-2-oxobutanoic acid + Acetyl-CoA => alpha-Isopropylmalate. alpha-Isopropylmalate + CoA <=> Acetyl-CoA + 3-Methyl-2-oxobutanoic acid + H2O (R01213, EC 2.3.3.13). Catalysed by 2-isopropylmalate synthase: E6C60_2755, E6C60_3204.
Step 2: alpha-Isopropylmalate <=> (2R,3S)-3-Isopropylmalate. alpha-Isopropylmalate <=> 2-Isopropylmaleate + H2O (R03968, EC 4.2.1.33). Catalysed by 3-isopropylmalate/(R)-2-methylmalate dehydratase large subunit: E6C60_1911; 3-isopropylmalate/(R)-2-methylmalate dehydratase small subunit: E6C60_1912. Then: (2R,3S)-3-Isopropylmalate <=> 2-Isopropylmaleate + H2O (R04001, EC 4.2.1.33). Catalysed by 3-isopropylmalate/(R)-2-methylmalate dehydratase large subunit: E6C60_1911; 3-isopropylmalate/(R)-2-methylmalate dehydratase small subunit: E6C60_1912.
Step 3: (2R,3S)-3-Isopropylmalate => 4-Methyl-2-oxopentanoate. (2R,3S)-3-Isopropylmalate + NAD+ <=> (2S)-2-Isopropyl-3-oxosuccinate + NADH + H+ (R04426, EC 1.1.1.85). Catalysed by 3-isopropylmalate dehydrogenase: E6C60_1016, E6C60_3202. Then: 4-Methyl-2-oxopentanoate + CO2 <=> (2S)-2-Isopropyl-3-oxosuccinate (R01652). Non-enzymatic.

Isoleucine biosynthesis, pyruvate => 2-oxobutanoate (module M00535, partly present):
Step 1: Pyruvate => (R)-2-Methylmalate. Reaction R07399. No gene is listed for this step.
Step 2: (R)-2-Methylmalate => 2-Methylmaleate. (R)-2-Methylmalate <=> 2-Methylmaleate + H2O (R03896, EC 4.2.1.35). Catalysed by 3-isopropylmalate/(R)-2-methylmalate dehydratase large subunit: E6C60_1911; 3-isopropylmalate/(R)-2-methylmalate dehydratase small subunit: E6C60_1912.
Step 3: 2-Methylmaleate => D-erythro-3-Methylmalate. 2-Methylmaleate + H2O <=> D-erythro-3-Methylmalate (R03898, EC 4.2.1.35). Catalysed by 3-isopropylmalate/(R)-2-methylmalate dehydratase large subunit: E6C60_1911; 3-isopropylmalate/(R)-2-methylmalate dehydratase small subunit: E6C60_1912.
Step 4: D-erythro-3-Methylmalate => 2-Oxobutanoate. 2-Oxobutanoate + CO2 + NADH + H+ <=> D-erythro-3-Methylmalate + NAD+ (R00994, EC 1.1.1.85). Catalysed by 3-isopropylmalate dehydrogenase: E6C60_1016, E6C60_3202.

Further reactions:
- L-Threonine => 2-Oxobutanoate. L-Threonine <=> 2-Oxobutanoate + Ammonia (R00996, EC 4.3.1.19). Catalysed by threonine dehydratase: E6C60_0726.
- L-Leucine <=> 4-Methyl-2-oxopentanoate. L-Leucine + 2-Oxoglutarate <=> 4-Methyl-2-oxopentanoate + L-Glutamate (R01090, EC 2.6.1.42). Catalysed by branched-chain amino acid aminotransferase: E6C60_2270.

Modules complete in this genome:
- Valine/isoleucine biosynthesis, pyruvate => valine / 2-oxobutanoate => isoleucine (M00019)
- Isoleucine biosynthesis, threonine => 2-oxobutanoate => isoleucine (M00570)
- Leucine biosynthesis, 2-oxoisovalerate => 2-oxoisocaproate (M00432)
